L-valine biosynthesis in Salix dunnii

Class: Amino-acid biosynthesis. Proteins placed by automatic annotation (unreviewed entries).

Sub-pathway: L-valine from pyruvate
Step 1 of 4: acetolactate synthase (EC 2.2.1.6). Genes: SADUNF_Sadunf15G0084800 (A0A835JGF1), SADUNF_Sadunf12G0075500 (A0A835MM66)
  2 pyruvate + H(+) = (2S)-2-acetolactate + CO2 [RHEA:25249]
Step 2 of 4: ketol-acid reductoisomerase (NADP(+)) (EC 1.1.1.86); ketol-acid reductoisomerase [NAD(P)(+)] (EC 1.1.1.383). Genes: SADUNF_Sadunf11G0032100 (A0A835JJF4)
  (2R)-2,3-dihydroxy-3-methylbutanoate + NADP(+) = (2S)-2-acetolactate + NADPH + H(+) [RHEA:22068]
  (2R,3R)-2,3-dihydroxy-3-methylpentanoate + NADP(+) = (S)-2-ethyl-2-hydroxy-3-oxobutanoate + NADPH + H(+) [RHEA:13493]
Step 3 of 4: dihydroxy-acid dehydratase (EC 4.2.1.9). Genes: SADUNF_Sadunf01G0039200 (A0A835NA58)
  (2R,3R)-2,3-dihydroxy-3-methylpentanoate = (S)-3-methyl-2-oxopentanoate + H2O [RHEA:27694]
  (2R)-2,3-dihydroxy-3-methylbutanoate = 3-methyl-2-oxobutanoate + H2O [RHEA:24809]

Not placed at a step:
Other members. Genes: SADUNF_Sadunf08G0062800 (A0A835JT30), SADUNF_Sadunf10G0135200 (A0A835JW40), SADUNF_Sadunf07G0122400 (A0A835K068)
